Glycerol degradation via glycerol kinase pathway in Actinopolyspora saharensis

Class: Polyol metabolism. Proteins placed by automatic annotation (unreviewed entries).

Sub-pathway: sn-glycerol 3-phosphate from glycerol
Step 1 of 1: glycerol kinase (EC 2.7.1.30). Genes: glpK (SAMN04489718_2491, A0A1H1EE98)
  glycerol + ATP = sn-glycerol 3-phosphate + ADP + H(+) [RHEA:21644]
